AGORA2 Dorea longicatena ERR1022475: Pentose and glucuronate interconversions
Organism: Dorea longicatena ERR1022475
4 reactions and 3 genes.

1. L-arabinose isomerase, EC 5.3.1.4
   L-arabinose <=> L-Ribulose  (cytosol)
   Genes: ERR1022475.contigs.RAST.CDS.3105

2. 2-dehydro-3-deoxygluconokinase, EC 2.7.1.178, 2.7.1.45
   2-Dehydro-3-deoxy-D-gluconate + ATP => 2-Dehydro-3-deoxy-D-gluconate 6-phosphate + ADP + H+  (cytosol)
   Genes: ERR1022475.contigs.RAST.CDS.1716

3. L-ribulose-phosphate 4-epimerase, EC 5.1.3.4
   L-Ribulose 5-phosphate <=> D-xylulose 5-phosphate(2-)  (cytosol)
   Genes: ERR1022475.contigs.RAST.CDS.3103

4. xylose isomerase, EC 5.3.1.5
   aldehydo-D-xylose <=> D-xylulose  (cytosol)